MapMan bin: Chromatin organisation > DNA methylation > ROS1-mediated DNA demethylation > ROS1-recruitment complex > component IDM1
Species: Setaria italica
Database: MapMan bin assignment (PLAZA 5.0)
Identifier: 12.5.3.2.2
Parent bin: Chromatin organisation > DNA methylation > ROS1-mediated DNA demethylation > ROS1-recruitment complex

Genes assigned to this bin (2):
- Seita.7G101700
- Seita.3G002500
